EMBL GEMs Labrenzia alba CECT 7551: Pyrimidine catabolism
Organism: Labrenzia alba CECT 7551
3 reactions and 2 genes.
The model file names no subsystems; reactions are grouped by the subsystem or pathway that their identifiers have in BiGG, VMH, KEGG or MetaCyc, so a group may be only a fragment of its pathway.

1. Dihydropyrimidinase (5,6-dihydrouracil) (DHPM1), EC 3.5.2.2
   5,6-dihydrouracil + H2O -> H+ + N-Carbamoyl-beta-alanine  (cytosol)

2. B-ureidopropionase (UPPN), EC 3.5.1.6
   2 H+ + H2O + N-Carbamoyl-beta-alanine -> Beta-Alanine + CO2 + Ammonium  (cytosol)
   Genes: WP_055676091.1

3. Dihydrouracil dehydrogenase (NADP) (DURAD), EC 1.3.1.2
   5,6-dihydrouracil + Nicotinamide adenine dinucleotide phosphate <-> H+ + Nicotinamide adenine dinucleotide phosphate - reduced + Uracil  (cytosol)
   Genes: WP_055677999.1

Genes: WP_055677999.1, WP_055676091.1